DTDP-L-rhamnose biosynthesis in Thermofilum pendens Hrk 5

Class: Carbohydrate biosynthesis. Proteins placed by automatic annotation (unreviewed entries).

Member: dTDP-4-dehydrorhamnose 3,5-epimerase (EC 5.1.3.13). Genes: Tpen_1712 (A1S0X7)
  dTDP-4-dehydro-6-deoxy-alpha-D-glucose = dTDP-4-dehydro-beta-L-rhamnose [RHEA:16969]
